LPS core biosynthesis in Methylogaea oryzae

Class: Bacterial outer membrane biogenesis. Proteins placed by automatic annotation (unreviewed entries).

Member: D-glycero-beta-D-manno-heptose 1-phosphate adenylyltransferase (EC 2.7.7.70); D-glycero-beta-D-manno-heptose-7-phosphate kinase (EC 2.7.1.167). Genes: hldE (MoryE10_25790, A0A8D4VQ26)
  D-glycero-beta-D-manno-heptose 1-phosphate + ATP + H(+) = ADP-D-glycero-beta-D-manno-heptose + diphosphate [RHEA:27465]
  D-glycero-beta-D-manno-heptose 7-phosphate + ATP = D-glycero-beta-D-manno-heptose 1,7-bisphosphate + ADP + H(+) [RHEA:27473]
